Thymidylate biosynthesis in Methylotenera versatilis 301

Genome GCF_000093025.1 (Betaproteobacteria); 5 of 7 orthologous groups present.

- NrdD, Anaerobic ribonucleoside-triphosphate reductase (COG1328; EC 1.1.98.6): M301_RS05390 (WP_013147751.1, 938 aa)
- Dcd, dCTP deaminase (COG0717; EC 3.5.4.13): M301_RS00125 (WP_013146730.1, 201 aa), M301_RS05685 (WP_013147810.1, 191 aa)
- Dut, dUTP pyrophosphatase (dUTPase) (COG0756; EC 3.6.1.23): M301_RS01915 (WP_013147071.1, 150 aa)
- ThyA, Thymidylate synthase (COG0207; EC 2.1.1.45): M301_RS05645 (WP_013147802.1, 264 aa)
- Tmk, Thymidylate kinase (COG0125; EC 2.7.4.9): M301_RS06835 (WP_013148039.1, 212 aa)
Not found in this genome: Dut2 (COG4508), ThyX (COG1351)
